Organism: Blastococcus saxobsidens. Proteins placed by automatic annotation (unreviewed entries).

Sub-pathway: 1-deoxy-D-xylulose 5-phosphate from D-glyceraldehyde 3-phosphate and pyruvate
Step 1 of 1: 1-deoxy-D-xylulose-5-phosphate synthase (EC 2.2.1.7). Genes: dxs (BKA19_1991, A0A4V2G295)
  D-glyceraldehyde 3-phosphate + pyruvate + H(+) = 1-deoxy-D-xylulose 5-phosphate + CO2 [RHEA:12605]

Pathway: 1-deoxy-D-xylulose 5-phosphate biosynthesis (metabolic intermediate biosynthesis) in Blastococcus saxobsidens.
